Cell cycle organisation > mitosis and meiosis > chromatin condensation > condensin I/II complex > component CAP-E2/SMC2
Eucalyptus grandis, MapMan bin assignment (PLAZA 5.0)

Identifier: 13.3.1.1.2
Parent bin: Cell cycle organisation > mitosis and meiosis > chromatin condensation > condensin I/II complex

Genes assigned to this bin (1):
- LOC104449753 (structural maintenance of chromosomes protein 2-1)
